Pathway: Valine, leucine and isoleucine degradation - Pullulanibacillus sp. KACC 23026
KEGG pathway puk00280
Organism: Pullulanibacillus sp. KACC 23026 (Prokaryotes > Bacteria > Bacilli > Pullulanibacillus)
Genes are placed on KEGG's reference pathway by orthology. The organism may not use every step.
Class: Metabolism > Amino acid metabolism

[Leucine degradation, leucine => acetoacetate + acetyl-CoA (module M00036, partly present)]
Step 1: L-Leucine <=> 4-Methyl-2-oxopentanoate. L-Leucine + 2-Oxoglutarate <=> 4-Methyl-2-oxopentanoate + L-Glutamate (R01090, EC 2.6.1.42). Catalysed by branched-chain amino acid aminotransferase: PU629_16920.
Step 2: 4-Methyl-2-oxopentanoate + Enzyme N6-(lipoyl)lysine => [Dihydrolipoyllysine-residue (2-methylpropanoyl)transferase] S-(3-methylbutanoyl)dihydrolipoyllysine. 4-Methyl-2-oxopentanoate + Thiamin diphosphate <=> 3-Methyl-1-hydroxybutyl-ThPP + CO2 (R07601, EC 1.2.4.4). Catalysed by 2-oxoisovalerate dehydrogenase E1 component subunit alpha: PU629_08230; 2-oxoisovalerate dehydrogenase E1 component subunit beta: PU629_08235. Then: 3-Methyl-1-hydroxybutyl-ThPP + Enzyme N6-(lipoyl)lysine <=> [Dihydrolipoyllysine-residue (2-methylpropanoyl)transferase] S-(3-methylbutanoyl)dihydrolipoyllysine + Thiamin diphosphate (R07602, EC 1.2.4.4). Catalysed by 2-oxoisovalerate dehydrogenase E1 component subunit alpha: PU629_08230; 2-oxoisovalerate dehydrogenase E1 component subunit beta: PU629_08235.
Step 3: [Dihydrolipoyllysine-residue (2-methylpropanoyl)transferase] S-(3-methylbutanoyl)dihydrolipoyllysine => 3-Methylbutanoyl-CoA + Enzyme N6-(dihydrolipoyl)lysine. 3-Methylbutanoyl-CoA + Enzyme N6-(dihydrolipoyl)lysine <=> CoA + [Dihydrolipoyllysine-residue (2-methylpropanoyl)transferase] S-(3-methylbutanoyl)dihydrolipoyllysine (R04097, EC 2.3.1.168). Catalysed by 2-oxoisovalerate dehydrogenase E2 component (dihydrolipoyl transacylase): PU629_08240.
Step 4: Enzyme N6-(dihydrolipoyl)lysine => Enzyme N6-(lipoyl)lysine. Enzyme N6-(dihydrolipoyl)lysine + NAD+ <=> Enzyme N6-(lipoyl)lysine + NADH + H+ (R07618, EC 1.8.1.4). Catalysed by dihydrolipoyl dehydrogenase: lpdA (PU629_08225), lpdA (PU629_11245), lpdA (PU629_16615).
Step 5: From the product of step 3: 3-Methylbutanoyl-CoA => 3-Methylcrotonyl-CoA. Reaction R04095. No gene is listed for this step.
Step 6: 3-Methylcrotonyl-CoA => 3-Methylglutaconyl-CoA. Reaction R04138. No gene is listed for this step.
Step 7: 3-Methylglutaconyl-CoA <=> (S)-3-Hydroxy-3-methylglutaryl-CoA. Reaction R02085. No gene is listed for this step.
Step 8: (S)-3-Hydroxy-3-methylglutaryl-CoA => Acetoacetate. (S)-3-Hydroxy-3-methylglutaryl-CoA <=> Acetyl-CoA + Acetoacetate (R01360, EC 4.1.3.4). Catalysed by hydroxymethylglutaryl-CoA lyase: PU629_15040.

[Further reactions]
  (S)-Methylmalonyl-CoA <=> (R)-Methylmalonyl-CoA. (R)-Methylmalonyl-CoA <=> (S)-Methylmalonyl-CoA (R02765, EC 5.1.99.1). Catalysed by methylmalonyl-CoA/ethylmalonyl-CoA epimerase: PU629_11815.
  L-Leucine <=> 4-Methyl-2-oxopentanoate. L-Leucine + H2O + NAD+ <=> 4-Methyl-2-oxopentanoate + Ammonia + NADH + H+ (R01088, EC 1.4.1.9). Catalysed by leucine dehydrogenase: bcd (PU629_08220).
  3-Methyl-2-oxobutanoic acid + Thiamin diphosphate => 2-Methyl-1-hydroxypropyl-ThPP. 3-Methyl-2-oxobutanoic acid + Thiamin diphosphate <=> 2-Methyl-1-hydroxypropyl-ThPP + CO2 (R07599, EC 1.2.4.4). Catalysed by 2-oxoisovalerate dehydrogenase E1 component subunit alpha: PU629_08230; 2-oxoisovalerate dehydrogenase E1 component subunit beta: PU629_08235.
  2-Methyl-1-hydroxypropyl-ThPP + Enzyme N6-(lipoyl)lysine <=> [Dihydrolipoyllysine-residue (2-methylpropanoyl)transferase] S-(2-methylpropanoyl)dihydrolipoyllysine + Thiamin diphosphate (R07600, EC 1.2.4.4). Catalysed by 2-oxoisovalerate dehydrogenase E1 component subunit alpha: PU629_08230; 2-oxoisovalerate dehydrogenase E1 component subunit beta: PU629_08235.
  (S)-3-Methyl-2-oxopentanoic acid + Thiamin diphosphate => 2-Methyl-1-hydroxybutyl-ThPP. (S)-3-Methyl-2-oxopentanoic acid + Thiamin diphosphate <=> 2-Methyl-1-hydroxybutyl-ThPP + CO2 (R07603, EC 1.2.4.4). Catalysed by 2-oxoisovalerate dehydrogenase E1 component subunit alpha: PU629_08230; 2-oxoisovalerate dehydrogenase E1 component subunit beta: PU629_08235.
  Enzyme N6-(lipoyl)lysine + 2-Methyl-1-hydroxybutyl-ThPP => [Dihydrolipoyllysine-residue (2-methylpropanoyl)transferase] S-(2-methylbutanoyl)dihydrolipoyllysine + Thiamin diphosphate. 2-Methyl-1-hydroxybutyl-ThPP + Enzyme N6-(lipoyl)lysine <=> [Dihydrolipoyllysine-residue (2-methylpropanoyl)transferase] S-(2-methylbutanoyl)dihydrolipoyllysine + Thiamin diphosphate (R07604, EC 1.2.4.4). Catalysed by 2-oxoisovalerate dehydrogenase E1 component subunit alpha: PU629_08230; 2-oxoisovalerate dehydrogenase E1 component subunit beta: PU629_08235.
  [Dihydrolipoyllysine-residue (2-methylpropanoyl)transferase] S-(2-methylbutanoyl)dihydrolipoyllysine => (S)-2-Methylbutanoyl-CoA + Enzyme N6-(dihydrolipoyl)lysine. (S)-2-Methylbutanoyl-CoA + Enzyme N6-(dihydrolipoyl)lysine <=> CoA + [Dihydrolipoyllysine-residue (2-methylpropanoyl)transferase] S-(2-methylbutanoyl)dihydrolipoyllysine (R03174, EC 2.3.1.168). Catalysed by 2-oxoisovalerate dehydrogenase E2 component (dihydrolipoyl transacylase): PU629_08240.
  (S)-2-Methylbutanoyl-CoA => 2-Methylbut-2-enoyl-CoA. (S)-2-Methylbutanoyl-CoA + Acceptor <=> 2-Methylbut-2-enoyl-CoA + Reduced acceptor (R03172, EC 1.3.8.1). Catalysed by butyryl-CoA dehydrogenase: PU629_01630.
  2-Methylacetoacetyl-CoA => Propanoyl-CoA + Acetyl-CoA. Propanoyl-CoA + Acetyl-CoA <=> CoA + 2-Methylacetoacetyl-CoA (R00927, EC 2.3.1.16). Catalysed by acetyl-CoA acyltransferase: PU629_05140.
  Acetyl-CoA <=> Acetoacetyl-CoA. 2 Acetyl-CoA <=> CoA + Acetoacetyl-CoA (R00238, EC 2.3.1.16, 2.3.1.9). Catalysed by acetyl-CoA C-acetyltransferase: PU629_01615, PU629_03375, PU629_08345; acetyl-CoA acyltransferase: PU629_05140.
  [Dihydrolipoyllysine-residue (2-methylpropanoyl)transferase] S-(2-methylpropanoyl)dihydrolipoyllysine => 2-Methylpropanoyl-CoA + Enzyme N6-(dihydrolipoyl)lysine. 2-Methylpropanoyl-CoA + Enzyme N6-(dihydrolipoyl)lysine <=> CoA + [Dihydrolipoyllysine-residue (2-methylpropanoyl)transferase] S-(2-methylpropanoyl)dihydrolipoyllysine (R02662, EC 2.3.1.168). Catalysed by 2-oxoisovalerate dehydrogenase E2 component (dihydrolipoyl transacylase): PU629_08240.
  2-Methylpropanoyl-CoA => 2-Methylprop-2-enoyl-CoA. 2-Methylpropanoyl-CoA + Acceptor <=> 2-Methylprop-2-enoyl-CoA + Reduced acceptor (R02661, EC 1.3.8.1). Catalysed by butyryl-CoA dehydrogenase: PU629_01630.
  (S)-3-Hydroxyisobutyrate <=> (S)-Methylmalonate semialdehyde. (S)-3-Hydroxyisobutyrate + NAD+ <=> (S)-Methylmalonate semialdehyde + NADH + H+ (R05066, EC 1.1.1.31). Catalysed by 3-hydroxyisobutyrate dehydrogenase: PU629_01445, PU629_17160.
  (S)-Methylmalonate semialdehyde => Methylmalonate. (S)-Methylmalonate semialdehyde + NAD+ + H2O <=> Methylmalonate + NADH + H+ (R03869, EC 1.2.1.3). Catalysed by aldehyde dehydrogenase (NAD+): PU629_00945, PU629_01960.
  Acetoacetate => Acetoacetyl-CoA. ATP + Acetoacetate + CoA <=> AMP + Diphosphate + Acetoacetyl-CoA (R01357, EC 6.2.1.16). Catalysed by acetoacetyl-CoA synthetase: PU629_11650.
  L-Valine <=> 3-Methyl-2-oxobutanoic acid. L-Valine + 2-Oxoglutarate <=> 3-Methyl-2-oxobutanoic acid + L-Glutamate (R01214, EC 2.6.1.42). Catalysed by branched-chain amino acid aminotransferase: PU629_16920.
  L-Valine <=> 3-Methyl-2-oxobutanoic acid. L-Valine + H2O + NAD+ <=> 3-Methyl-2-oxobutanoic acid + Ammonia + NADH + H+ (R01434, EC 1.4.1.9). Catalysed by leucine dehydrogenase: bcd.
  2-Methyl-3-oxopropanoate => Propanoyl-CoA. 2-Methyl-3-oxopropanoate + CoA + NAD+ <=> Propanoyl-CoA + CO2 + NADH + H+ (R00922, EC 1.2.1.27). Catalysed by malonate-semialdehyde dehydrogenase (acetylating) / methylmalonate-semialdehyde dehydrogenase: PU629_11190.
  L-Isoleucine <=> (S)-3-Methyl-2-oxopentanoic acid. L-Isoleucine + 2-Oxoglutarate <=> (S)-3-Methyl-2-oxopentanoic acid + L-Glutamate (R02199, EC 2.6.1.42). Catalysed by branched-chain amino acid aminotransferase: PU629_16920.
  L-3-Aminoisobutanoate <=> (S)-Methylmalonate semialdehyde. L-3-Aminoisobutanoate + 2-Oxoglutarate <=> (S)-Methylmalonate semialdehyde + L-Glutamate (R04188, EC 2.6.1.22). Catalysed by 4-aminobutyrate aminotransferase / (S)-3-amino-2-methylpropionate transaminase / 5-aminovalerate transaminase: gabT (PU629_13195).
